Organism: Cellulomonas carbonis T26. Proteins placed by automatic annotation (unreviewed entries).

Member: pyridoxal 5'-phosphate synthase (glutamine hydrolyzing) (EC 4.3.3.6). Genes: pdxS (N868_09600, A0A0A0BVT5)
  aldehydo-D-ribose 5-phosphate + D-glyceraldehyde 3-phosphate + L-glutamine = pyridoxal 5'-phosphate + L-glutamate + phosphate + 3 H2O + H(+) [RHEA:31507]
Member: pyridoxal 5'-phosphate synthase (glutamine hydrolyzing) (EC 4.3.3.6); glutaminase (EC 3.5.1.2). Genes: pdxT (N868_09590, A0A0A0BX54)
  aldehydo-D-ribose 5-phosphate + D-glyceraldehyde 3-phosphate + L-glutamine = pyridoxal 5'-phosphate + L-glutamate + phosphate + 3 H2O + H(+) [RHEA:31507]
  L-glutamine + H2O = L-glutamate + NH4(+) [RHEA:15889]

Pathway: pyridoxal 5'-phosphate biosynthesis (cofactor biosynthesis) in Cellulomonas carbonis T26.
